Organism: Aotus nancymaae. Proteins placed by automatic annotation (unreviewed entries).

Sub-pathway: XMP from IMP
Step 1 of 1: IMP dehydrogenase (EC 1.1.1.205). Genes: IMPDH (A0A2K5D0W8), ENSANAG00000035058.1 (A0A2K5EP91)
  IMP + NAD(+) + H2O = XMP + NADH + H(+) [RHEA:11708]

Not placed at a step:
Other members. Genes: ENSANAG00000035058.1 (A0A2K5EP79)

Pathway: XMP biosynthesis via de novo pathway (purine metabolism) in Aotus nancymaae.
